Organism: Cottoperca gobio. Proteins placed by automatic annotation (unreviewed entries).

Sub-pathway: 5-aminolevulinate from glycine
Step 1 of 1: 5-aminolevulinate synthase (EC 2.3.1.37). Genes: alas1 (A0A6J2PSX6), alas2 (A0A6J2Q1R3), LOC115010929 (A0A6J2Q1X7)
  succinyl-CoA + glycine + H(+) = 5-aminolevulinate + CO2 + CoA [RHEA:12921]

Sub-pathway: coproporphyrinogen-III from 5-aminolevulinate
Step 1 of 4: porphobilinogen synthase (EC 4.2.1.24). Genes: alad (A0A6J2QTT3)
  2 5-aminolevulinate = porphobilinogen + 2 H2O + H(+) [RHEA:24064]
Step 2 of 4: hydroxymethylbilane synthase (EC 2.5.1.61). Genes: LOC115018046 (A0A6J2QY37)
  4 porphobilinogen + H2O = hydroxymethylbilane + 4 NH4(+) [RHEA:13185]
Step 3 of 4: uroporphyrinogen-III synthase (EC 4.2.1.75). Genes: uros (A0A6J2RQ81)
  hydroxymethylbilane = uroporphyrinogen III + H2O [RHEA:18965]
Step 4 of 4: uroporphyrinogen decarboxylase (EC 4.1.1.37). Genes: urod (A0A6J2RKQ3)
  uroporphyrinogen III + 4 H(+) = coproporphyrinogen III + 4 CO2 [RHEA:19865]
  uroporphyrinogen I + 4 H(+) = coproporphyrinogen I + 4 CO2 [RHEA:31239]

Sub-pathway: protoporphyrinogen-IX from coproporphyrinogen-III (O2 route)
Step 1 of 1: coproporphyrinogen oxidase (EC 1.3.3.3). Genes: cpox (A0A6J2PM87)
  coproporphyrinogen III + O2 + 2 H(+) = protoporphyrinogen IX + 2 CO2 + 2 H2O [RHEA:18257]

Sub-pathway: protoporphyrin-IX from protoporphyrinogen-IX
Step 1 of 1: protoporphyrinogen oxidase (EC 1.3.3.4). Genes: ppox (A0A6J2PD37)
  protoporphyrinogen IX + 3 O2 = protoporphyrin IX + 3 H2O2 [RHEA:25576]

Not placed at a step:
Other members. Genes: LOC115018046 (A0A6J2QVU8)

Pathway: protoporphyrin-IX biosynthesis (porphyrin-containing compound metabolism) in Cottoperca gobio.
